Carbon fixation in photosynthetic organisms - Ferrovibrio terrae
KEGG pathway fer00710
Organism: Ferrovibrio terrae (Prokaryotes > Bacteria > Alphaproteobacteria > Ferrovibrio)
Derived from the reference map by orthology, which does not show that the pathway is active here.
Class: Metabolism > Energy metabolism

CAM (Crassulacean acid metabolism), light (module M00169, complete in this genome)
(1) (S)-Malate <=> Pyruvate + CO2. (S)-Malate + NADP+ <=> Pyruvate + CO2 + NADPH + H+ (R00216, EC 1.1.1.40). Catalysed by malate dehydrogenase (oxaloacetate-decarboxylating)(NADP+): FNB15_05165, FNB15_15260.
(2) Pyruvate => Phosphoenolpyruvate. ATP + Pyruvate + Orthophosphate <=> AMP + Phosphoenolpyruvate + Diphosphate (R00206, EC 2.7.9.1). Catalysed by pyruvate, orthophosphate dikinase: FNB15_01080.

Reductive pentose phosphate cycle (Calvin cycle) (module M00165, partly present)
(1) CO2 + D-Ribulose 1,5-bisphosphate => 3-Phospho-D-glycerate. Reaction R00024. No gene is listed for this step.
(2) 3-Phospho-D-glycerate => 3-Phospho-D-glyceroyl phosphate. ATP + 3-Phospho-D-glycerate <=> ADP + 3-Phospho-D-glyceroyl phosphate (R01512, EC 2.7.2.3). Catalysed by phosphoglycerate kinase: FNB15_11880.
(3) 3-Phospho-D-glyceroyl phosphate => D-Glyceraldehyde 3-phosphate. D-Glyceraldehyde 3-phosphate + Orthophosphate + NAD+ <=> 3-Phospho-D-glyceroyl phosphate + NADH + H+ (R01061, EC 1.2.1.12). Catalysed by glyceraldehyde 3-phosphate dehydrogenase (phosphorylating): gap (FNB15_11885).
(4) D-Glyceraldehyde 3-phosphate <=> Glycerone phosphate (R01015, EC 5.3.1.1). Catalysed by triosephosphate isomerase (TIM): FNB15_14870.
(5) D-Glyceraldehyde 3-phosphate + Glycerone phosphate => D-Fructose 1,6-bisphosphate. D-Fructose 1,6-bisphosphate <=> Glycerone phosphate + D-Glyceraldehyde 3-phosphate (R01068, EC 4.1.2.13). Catalysed by fructose-bisphosphate aldolase, class I: FNB15_11875.
(6) D-Fructose 1,6-bisphosphate => D-Fructose 6-phosphate. D-Fructose 1,6-bisphosphate + H2O <=> D-Fructose 6-phosphate + Orthophosphate (R00762, EC 3.1.3.11). Catalysed by fructose-1,6-bisphosphatase II: glpX (FNB15_01700); fructose-1,6-bisphosphatase II / sedoheptulose-1,7-bisphosphatase: glpX (FNB15_15805).
(7) D-Fructose 6-phosphate + D-Glyceraldehyde 3-phosphate <=> D-Erythrose 4-phosphate + D-Xylulose 5-phosphate (R01067, EC 2.2.1.1). Catalysed by transketolase: tkt (FNB15_00215).
(8) D-Erythrose 4-phosphate + Glycerone phosphate => Sedoheptulose 1,7-bisphosphate. Sedoheptulose 1,7-bisphosphate <=> Glycerone phosphate + D-Erythrose 4-phosphate (R01829, EC 4.1.2.13). Catalysed by fructose-bisphosphate aldolase, class I: FNB15_11875.
(9) From the product of step 7: D-Erythrose 4-phosphate + D-Fructose 6-phosphate => Sedoheptulose 7-phosphate + D-Glyceraldehyde 3-phosphate. Sedoheptulose 7-phosphate + D-Glyceraldehyde 3-phosphate <=> D-Erythrose 4-phosphate + D-Fructose 6-phosphate (R08575, EC 2.2.1.2). Catalysed by transaldolase: FNB15_03205, fsa (FNB15_02195).
(10) From the product of step 8: Sedoheptulose 1,7-bisphosphate => Sedoheptulose 7-phosphate. Sedoheptulose 1,7-bisphosphate + H2O <=> Sedoheptulose 7-phosphate + Orthophosphate (R01845, EC 3.1.3.11, 3.1.3.37). Catalysed by fructose-1,6-bisphosphatase II / sedoheptulose-1,7-bisphosphatase: glpX.
(11) Sedoheptulose 7-phosphate + D-Glyceraldehyde 3-phosphate <=> D-Ribose 5-phosphate + D-Xylulose 5-phosphate (R01641, EC 2.2.1.1). Catalysed by transketolase: tkt.
(12) D-Ribose 5-phosphate <=> D-Ribulose 5-phosphate (R01056, EC 5.3.1.6). Catalysed by ribose 5-phosphate isomerase B: rpiB (FNB15_16515).
(13) From the product of step 11: D-Xylulose 5-phosphate => D-Ribulose 5-phosphate. D-Ribulose 5-phosphate <=> D-Xylulose 5-phosphate (R01529, EC 5.1.3.1). Catalysed by ribulose-phosphate 3-epimerase: FNB15_04960.
(14) D-Ribulose 5-phosphate => D-Ribulose 1,5-bisphosphate. Reaction R01523. No gene is listed for this step.

Further reactions
- Oxaloacetate => (S)-Malate. (S)-Malate + NAD+ <=> Oxaloacetate + NADH + H+ (R00342, EC 1.1.1.37). Catalysed by malate dehydrogenase: mdh (FNB15_00745).

Modules complete in this genome
- CAM (Crassulacean acid metabolism), light (M00169)
